Target: FLT1
Organism: Homo sapiens
Evidence: text mining, prediction, high-throughput screens or automatic expansion of pathway diagrams; not curated as such by hand
Identifier: P17948
Protein name: Vascular endothelial growth factor receptor 1

Text-mined or predicted regulation:
INSR (Insulin receptor) acts on FLT1 [NetworKIN; PMID 17570479]
HHEX (Hematopoietically-expressed homeobox protein HHEX) induces transcription of FLT1 [ExTRI; PMID 20176809, 22844093, 22874537]
ARNT (Aryl hydrocarbon receptor nuclear translocator) induces transcription of FLT1 [ExTRI; PMID 15192019]
ATF2 (Cyclic AMP-dependent transcription factor ATF-2) induces transcription of FLT1 [ExTRI; PMID 12921977]
DDIT3 (DNA damage-inducible transcript 3 protein) induces transcription of FLT1 [ExTRI; PMID 20515481]
DDIT3 (DDIT3 upstream open reading frame protein) induces transcription of FLT1 [ExTRI; PMID 20515481]
FOS (Protein c-Fos) induces transcription of FLT1 [ExTRI, PAZAR, DoRothEA confidence D; PMID 14741347]
FOSB+JUN complex induces transcription of FLT1 [ExTRI; PMID 12921977]
FOSB+JUNB complex induces transcription of FLT1 [ExTRI; PMID 12921977]
FOSB+JUND complex induces transcription of FLT1 [ExTRI; PMID 12921977]
FOSL1+JUN complex induces transcription of FLT1 [ExTRI; PMID 12921977]
FOSL1+JUNB complex induces transcription of FLT1 [ExTRI; PMID 12921977]
FOSL1+JUND complex induces transcription of FLT1 [ExTRI; PMID 12921977]
FOSL2+JUN complex induces transcription of FLT1 [ExTRI; PMID 12921977]
FOSL2+JUNB complex induces transcription of FLT1 [ExTRI; PMID 12921977]
FOSL2+JUND complex induces transcription of FLT1 [ExTRI; PMID 12921977]
FOS+JUN complex induces transcription of FLT1 [ExTRI; PMID 12921977]
FOS+JUNB complex induces transcription of FLT1 [ExTRI; PMID 12921977]
FOS+JUND complex induces transcription of FLT1 [ExTRI; PMID 12921977]
HSF1 (Heat shock factor protein 1) induces transcription of FLT1 [ExTRI; PMID 11734555]
JARID2 (Protein Jumonji) induces transcription of FLT1 [ExTRI; PMID 23918400]
JUN complex induces transcription of FLT1 [ExTRI; PMID 12921977]
JUN (Transcription factor Jun) induces transcription of FLT1 [ExTRI; PMID 12921977]
JUNB complex induces transcription of FLT1 [ExTRI; PMID 12921977]
JUNB+JUND complex induces transcription of FLT1 [ExTRI; PMID 12921977]
JUND complex induces transcription of FLT1 [ExTRI; PMID 12921977]
JUN+JUNB complex induces transcription of FLT1 [ExTRI; PMID 12921977]
JUN+JUND complex induces transcription of FLT1 [ExTRI; PMID 12921977]
MYC (Myc proto-oncogene protein) induces transcription of FLT1 [ExTRI; PMID 16601206]
NKX2-1 (Homeobox protein Nkx-2.1) induces transcription of FLT1 [GEREDB; PMID 7997232]
NR2F2 (COUP transcription factor 2) represses transcription of FLT1 [ExTRI, GEREDB; PMID 20978203]
SP1 (Transcription factor Sp1) induces transcription of FLT1 [ExTRI; PMID 17409437]
SP3 (Transcription factor Sp3) induces transcription of FLT1 [ExTRI; PMID 17409437]
SP4 (Transcription factor Sp4) induces transcription of FLT1 [ExTRI; PMID 17409437]
TAL1 (T-cell acute lymphocytic leukemia protein 1) induces transcription of FLT1 [ARACNe-GTEx, ExTRI, PAZAR, ReMap, DoRothEA confidence B; PMID 15477694]
TP63 (Tumor protein 63) induces transcription of FLT1 [ExTRI; PMID 20422012]
TP73 (Tumor protein p73) induces transcription of FLT1 [ExTRI; PMID 20422012]
ZNF354C (Zinc finger protein 354C) induces transcription of FLT1 [ExTRI; PMID 10669633]
Transcription factors without a cited paper, each regulates transcription of FLT1: AR, CEBPG, FOXO1, IKZF1, LYL1, MEF2C, MEIS1, MEIS2, NANOG, PBX2, PKNOX1, POU5F1, SOX11 [ReMap, DoRothEA confidence D]; CEBPA [HOCOMOCO, PAZAR, DoRothEA confidence C]; CTCF, FOXA1, HNF4A, MITF, PRDM14, SOX2, STAT1, TFAP2C [PAZAR, DoRothEA confidence D]; ERG [ARACNe-GTEx, RegNetwork, TRED, DoRothEA confidence D]; GATA2, RUNX1, SPI1 [PAZAR, ReMap, DoRothEA confidence B]; GATA3 [JASPAR, PAZAR, DoRothEA confidence C]; RELA [JASPAR, ReMap, DoRothEA confidence C]
Phosphorylation at Tyr794 by INSR [KEA; PMID 17570479]; FLT1 [Li2012]; FLT4 [Li2012]; KDR [Li2012]
Phosphorylation at Tyr1048 by VEGFA [REACH, Sparser; PMID 21441409]
Phosphorylation at Tyr1053 by VEGFA [Sparser; PMID 21441409]
Phosphorylation at Tyr1169 by INSR [KEA; PMID 17570479]; FLT4 [Li2012]; KDR [Li2012]
Phosphorylation at Tyr1213 by VEGFA [REACH, Sparser; PMID 22348123, 27009237]; PIGF [REACH; PMID 22177802]; PGF [REACH, Sparser; PMID 27009237]; VEGFB [REACH, Sparser; PMID 29397867]; FLT4 [Li2012]; KDR [Li2012]
Phosphorylation at Tyr1242 by INSR [KEA; PMID 17570479]
Phosphorylation at Tyr1309 by VEGFB [REACH; PMID 29397867]
Phosphorylation at Tyr1333 by PGF [REACH; PMID 29193887]; FLT4 [Li2012]; KDR [Li2012]